Organism: Pseudomonas nicosulfuronedens. Proteins placed by automatic annotation (unreviewed entries).

Sub-pathway: acetyl-CoA from acetate
Step 1 of 2: acetate kinase (EC 2.7.2.1). Genes: ackA (FAS41_11070, A0A5R9R6V4), ackA (FAS41_03060, A0A5R9RBJ4)
  acetate + ATP = acetyl phosphate + ADP [RHEA:11352]
Step 2 of 2: phosphate acetyltransferase (EC 2.3.1.8). Genes: FAS41_11075 (A0A5R9RPF6)
  acetyl-CoA + phosphate = acetyl phosphate + CoA [RHEA:19521]

Pathway: acetyl-CoA biosynthesis (metabolic intermediate biosynthesis) in Pseudomonas nicosulfuronedens.
